Organism: Actinidia chinensis
Source: MapMan bin assignment (PLAZA 5.0)

Thymidine kinase (5):
Actinidia09774, Actinidia07881, Actinidia21448, Actinidia26846, Actinidia02303

Multisubstrate deoxyribonucleoside kinase (5):
Actinidia18360, Actinidia23014, Actinidia03514, Actinidia05639, Actinidia02567

Thymidylate kinase (3):
Actinidia05930 Actinidia18419 Actinidia38210

Nucleoside diphosphate kinase (6):
Actinidia22732, Actinidia22165, Actinidia12640, Actinidia21631, Actinidia04197, Actinidia36790

MapMan bin: Nucleotide metabolism > deoxynucleotides > salvage pathway
Identifier: 6.3.2
Parent bin: Nucleotide metabolism > deoxynucleotides
Child terms with annotated genes: Nucleotide metabolism > deoxynucleotides > salvage pathway > thymidine kinase (TK1) (5); Nucleotide metabolism > deoxynucleotides > salvage pathway > multisubstrate deoxyribonucleoside kinase (TK2) (5); Nucleotide metabolism > deoxynucleotides > salvage pathway > thymidylate kinase (3); Nucleotide metabolism > deoxynucleotides > salvage pathway > nucleoside diphosphate kinase (6)
